UDP-alpha-D-xylose biosynthesis in Elstera litoralis

Class: Nucleotide-sugar biosynthesis. Proteins placed by automatic annotation (unreviewed entries).

Other members. Genes: VZ95_17675 (A0A0F3IP03), VZ95_16860 (A0A0F3IPF1)
